# B cell receptor signaling pathway - Prionailurus bengalensis (leopard cat)
KEGG pathway pbg04662
Organism: Prionailurus bengalensis (leopard cat) (Eukaryotes > Animals > Mammals > Carnivora)
The steps and any description are KEGG's general ones. This genome's genes are matched to them by orthology.
Class: Organismal Systems > Immune system

## Interactions and regulation (reference wiring, genes placed by orthology)
- 122469619 [IGH] activates LYN.
- LYN phosphorylates CD79A, CD79B, BTK, SYK and CD19.
- LYN activates DAPP1 by phosphorylation.
- LYN activates BANK1.
- SYK phosphorylates BLNK and PLCG2.
- SYK activates PIK3AP1 by phosphorylation.
- BLNK binds BTK and GRB2.
- BTK phosphorylates PLCG2.
- PLCG2 binds BLNK.
- PLCG2 is linked to RASGRP3 and PRKCB via Diacylglycerol.
- PLCG2 activates D-myo-Inositol 1,4,5-trisphosphate.
- PRKCB activates CARD11 by phosphorylation.
- RASGRP3 activates HRAS/KRAS/NRAS.
- HRAS/KRAS/NRAS acts indirectly on FOS/JUN.
- HRAS/KRAS/NRAS activates RAF1.
- RAF1 activates MAP2K1/MAP2K2 by phosphorylation.
- MAP2K1/MAP2K2 activates MAPK1/MAPK3 by phosphorylation.
- MAPK1/MAPK3 activates FOS/JUN by phosphorylation.
- GRB2 binds SOS2/SOS1.
- SOS2/SOS1 activates RASGRP3.
- PIK3AP1 binds PIK3CD group (PIK3CD, PIK3CA, PIK3CB, PIK3R3, PIK3R2, PIK3R1).
- PIK3CD group is linked to AKT1/AKT3/AKT2 via Phosphatidylinositol-3,4,5-trisphosphate.
- AKT1/AKT3/AKT2 inhibits GSK3B by phosphorylation.
- AKT1/AKT3/AKT2 phosphorylates the complex of IKBKB + IKBKG + CHUK.
- DAPP1 activates RAC1 group (RAC1, RAC2, RAC3, 122474541 [RAC1]).
- BANK1 binds PLCG2.
- CD19 activates PIK3CD group and VAV2/VAV3/VAV1.
- PTPN6 binds 122493754 [LILR] group (122493754 [LILR], 122493755 [LILR], 122494731 [LILR], 122494733 [LILR], 122494735 [LILR], 122494737 [LILR], 122495221 [LILR]), CD22 and CD72.
- PTPN6 inhibits BTK and SYK by dephosphorylation.
- BLK binds BANK1.
- BLK activates PLCG2 by phosphorylation.
- VAV2/VAV3/VAV1 binds BLNK.
- VAV2/VAV3/VAV1 activates RAC1 group.
- Calcium cation activates PPP3CC group (PPP3CC, PPP3CA, PPP3CB, PPP3R2, PPP3R1).
- PPP3CC group dephosphorylates NFATC2/NFATC1/NFATC3.
- INPP5D/INPPL1 binds 122475591 [FCGR2B].
- INPP5D/INPPL1 inhibits Phosphatidylinositol-3,4,5-trisphosphate by dephosphorylation.
- The complex of MALT1 + BCL10 + CARD11 activates IKBKG by ubiquitination.
- IKBKB phosphorylates NFKBIB/NFKBIA/NFKBIE.
- NFKBIB/NFKBIA/NFKBIE dissociates from NFKB1/RELA.

## Genes
- PIK3CD (122482064): phosphatidylinositol 4,5-bisphosphate 3-kinase catalytic subunit delta isoform isoform X1 [K00922; EC 2.7.1.153]
- PIK3CA (122491710): phosphatidylinositol 4,5-bisphosphate 3-kinase catalytic subunit alpha isoform [K00922; EC 2.7.1.153]
- PIK3CB (122491934): LOW QUALITY PROTEIN: phosphatidylinositol 4,5-bisphosphate 3-kinase catalytic subunit beta isoform [K00922; EC 2.7.1.153]
- NFKB1 (122478010): nuclear factor NF-kappa-B p105 subunit isoform X1 [K02580]
- NFKBIB (122494083): NF-kappa-B inhibitor beta isoform X1 [K02581]
- PIK3R3 (122480440): phosphatidylinositol 3-kinase regulatory subunit gamma [K02649]
- PIK3R2 (122487093): phosphatidylinositol 3-kinase regulatory subunit beta [K02649]
- PIK3R1 (122489641): phosphatidylinositol 3-kinase regulatory subunit alpha isoform X1 [K02649]
- HRAS (122484176): GTPase HRas isoform X1 [K02833]
- GSK3B (122491479): glycogen synthase kinase-3 beta isoform X1 [K03083; EC 2.7.11.26]
- INPP5D (122481926): phosphatidylinositol 3,4,5-trisphosphate 5-phosphatase 1 [K03084; EC 3.1.3.86]
- SOS2 (122469065): son of sevenless homolog 2 isoform X1 [K03099]
- SOS1 (122497238): son of sevenless homolog 1 isoform X1 [K03099]
- CR2 (122475744): complement receptor type 2 isoform X1 [K04012]
- PPP3CC (122472418): serine/threonine-protein phosphatase 2B catalytic subunit gamma isoform isoform X1 [K04348; EC 3.1.3.16]
- PPP3CA (122478050): serine/threonine-protein phosphatase 2B catalytic subunit alpha isoform isoform X1 [K04348; EC 3.1.3.16]
- PPP3CB (122493457): serine/threonine-protein phosphatase 2B catalytic subunit beta isoform isoform X1 [K04348; EC 3.1.3.16]
- GRB2 (122485897): growth factor receptor-bound protein 2 [K04364]
- RAF1 (122487521): LOW QUALITY PROTEIN: RAF proto-oncogene serine/threonine-protein kinase [K04366; EC 2.7.11.1]
- MAP2K1 (122468485): dual specificity mitogen-activated protein kinase kinase 1 isoform X1 [K04368; EC 2.7.12.2]
- MAP2K2 (122486708): dual specificity mitogen-activated protein kinase kinase 2 isoform X1 [K04369; EC 2.7.12.2]
- MAPK1 (122470517): mitogen-activated protein kinase 1 [K04371; EC 2.7.11.24]
- MAPK3 (122471493): mitogen-activated protein kinase 3 isoform X1 [K04371; EC 2.7.11.24]
- FOS (122469346): proto-oncogene c-Fos [K04379]
- RAC1 (122471262): ras-related C3 botulinum toxin substrate 1 isoform X1 [K04392]
- 122474541: LOW QUALITY PROTEIN: ras-related C3 botulinum toxin substrate 1-like [K04392]
- NFATC1 (122470886): nuclear factor of activated T-cells, cytoplasmic 1 isoform X1 [K04446]
- JUN (122480569): transcription factor AP-1 [K04448]
- AKT1 (122469592): RAC-alpha serine/threonine-protein kinase isoform X1 [K04456; EC 2.7.11.1]
- AKT3 (122476061): RAC-gamma serine/threonine-protein kinase isoform X1 [K04456; EC 2.7.11.1]
- AKT2 (122494042): RAC-beta serine/threonine-protein kinase isoform X1 [K04456; EC 2.7.11.1]
- CHUK (122493134): inhibitor of nuclear factor kappa-B kinase subunit alpha isoform X1 [K04467; EC 2.7.11.10]
- NFKBIA (122469008): NF-kappa-B inhibitor alpha [K04734]
- RELA (122484468): transcription factor p65 [K04735]
- PTPN6 (122472392): tyrosine-protein phosphatase non-receptor type 6 isoform X1 [K05697; EC 3.1.3.48]
- VAV2 (122475194): guanine nucleotide exchange factor VAV [K05730]
- VAV3 (122480861): guanine nucleotide exchange factor VAV [K05730]
- VAV1 (122486803): guanine nucleotide exchange factor VAV [K05730]
- LYN (122495424): tyrosine-protein kinase Lyn isoform X1 [K05854; EC 2.7.10.2]
- SYK (122475247): tyrosine-protein kinase SYK isoform X1 [K05855; EC 2.7.10.2]
- PLCG2 (122494519): 1-phosphatidylinositol 4,5-bisphosphate phosphodiesterase gamma-2 [K05859; EC 3.1.4.11]
- NFKBIE (122489575): NF-kappa-B inhibitor epsilon [K05872]
- PPP3R2 (122475009): calcineurin subunit B type 2 [K06268]
- PPP3R1 (122496932): calcineurin subunit B type 1 isoform X1 [K06268]
- CD19 (122471513): B-lymphocyte antigen CD19 isoform X1 [K06465]
- CD22 (122494972): B-cell receptor CD22 isoform X1 [K06467]
- CD72 (122475415): B-cell differentiation antigen CD72 [K06504]
- CD79A (122493964): B-cell antigen receptor complex-associated protein alpha chain [K06506]
- CD79B (122485772): B-cell antigen receptor complex-associated protein beta chain isoform X1 [K06507]
- CD81 (122484122): CD81 antigen [K06508]
- 122493754: leukocyte immunoglobulin-like receptor subfamily A member 6 isoform X1 [K06512]
- 122493755: leukocyte immunoglobulin-like receptor subfamily B member 3 isoform X1 [K06512]
- 122494731: leukocyte immunoglobulin-like receptor subfamily B member 3 isoform X1 [K06512]
- 122494733: leukocyte immunoglobulin-like receptor subfamily B member 3 [K06512]
- 122494735: leukocyte immunoglobulin-like receptor subfamily B member 4 [K06512]
- 122494737: leukocyte immunoglobulin-like receptor subfamily A member 2 isoform X1 [K06512]
- 122495221: leukocyte immunoglobulin-like receptor subfamily A member 5 [K06512]
- 122469619: immunoglobulin delta heavy chain-like [K06856]
- IKBKB (122472994): inhibitor of nuclear factor kappa-B kinase subunit beta isoform X1 [K07209; EC 2.7.11.10]
- IKBKG (122477442): NF-kappa-B essential modulator isoform X1 [K07210]
- CARD11 (122471229): caspase recruitment domain-containing protein 11 [K07367]
- BCL10 (122480719): B-cell CLL/lymphoma 10 [K07368]
- MALT1 (122470805): LOW QUALITY PROTEIN: mucosa-associated lymphoid tissue lymphoma translocation protein 1 [K07369; EC 3.4.22.-]
- BTK (122477972): tyrosine-protein kinase BTK [K07370; EC 2.7.10.2]
- BLNK (122493071): B-cell linker protein [K07371]
- KRAS (122473961): GTPase KRas [K07827]
- NRAS (122480981): GTPase NRas [K07828]
- RAC2 (122472709): ras-related C3 botulinum toxin substrate 2 isoform X1 [K07860]
- RAC3 (122485969): ras-related C3 botulinum toxin substrate 3 isoform X1 [K07861]
- BLK (122474342): tyrosine-protein kinase Blk [K08890; EC 2.7.10.2]
- DAPP1 (122478193): dual adapter for phosphotyrosine and 3-phosphotyrosine and 3-phosphoinositide [K12229]
- PIK3AP1 (122493076): phosphoinositide 3-kinase adapter protein 1 [K12230]
- RASGRP3 (122466911): ras guanyl-releasing protein 3 isoform X1 [K12362]
- 122475591: low affinity immunoglobulin gamma Fc region receptor II-like isoform X1 [K12560]
- INPPL1 (122483378): phosphatidylinositol 3,4,5-trisphosphate 5-phosphatase 2 isoform X1 [K15909; EC 3.1.3.86]
- NFATC2 (122467263): nuclear factor of activated T-cells, cytoplasmic 2 isoform X1 [K17332]
- NFATC3 (122495133): nuclear factor of activated T-cells, cytoplasmic 3 isoform X1 [K17333]
- PRKCB (122471545): protein kinase C beta type isoform X1 [K19662; EC 2.7.11.13]
- 122484189: interferon-induced transmembrane protein 1-like [K19831]
- BANK1 (122478038): B-cell scaffold protein with ankyrin repeats [K26239]
